Cholesterol metabolism in Coprobacillus sp 8 2 54BFAA
Subsystem of AGORA2 Coprobacillus sp 8 2 54BFAA, a genome-scale metabolic model of Coprobacillus sp 8 2 54BFAA, version 2.01. It holds 4 reactions and 3 genes.

1. Dimethylallyltranstransferase, EC 2.5.1.1
   Dimethylallyl diphosphate + Isopentenyl diphosphate => Geranyl diphosphate + Diphosphate  (cytosol)
   Genes: HMPREF0978_RS06720 and unknown genes
   Rhea 22411; KEGG R01658; MetaNetX MNXR97512

2. Geranyltranstransferase, EC 2.5.1.10
   Geranyl diphosphate + Isopentenyl diphosphate => Farnesyl diphosphate + Diphosphate  (cytosol)
   Genes: HMPREF0978_RS06720 and unknown genes
   Rhea 19364; KEGG R02003; MetaNetX MNXR99634

3. Farnesyltranstransferase, EC 2.5.1.29
   Farnesyl diphosphate + Isopentenyl diphosphate => 2-trans,6-trans,10-trans-geranylgeranyl diphosphate(3-) + Diphosphate  (cytosol)
   Genes: HMPREF0978_RS10355
   MetaNetX MNXR55435

4. Farnesyltranstransferase (Trans, Trans, Cis-Geranylgeranyl Diphosphate-Generating), EC 2.5.1.-
   Farnesyl diphosphate + Isopentenyl diphosphate => Diphosphate + trans,trans,cis-Geranylgeranyl diphosphate  (cytosol)
   Genes: HMPREF0978_RS06945
   MetaNetX MNXR99666

Genes: HMPREF0978_RS06720, HMPREF0978_RS10355, HMPREF0978_RS06945